A KEGG organism pathway
Organism: Teichococcus cervicalis (Prokaryotes > Bacteria > Alphaproteobacteria > Roseomonas)
Projected from a reference pathway through KEGG orthologs, so not all of it need apply to this organism.

Reaction sequence 1
1) UDP-glucose => UDP-glucuronate. UDP-glucose + H2O + 2 NAD+ <=> UDP-glucuronate + 2 NADH + 2 H+ (R00286, EC 1.1.1.22). Catalysed by UDPglucose 6-dehydrogenase: PFY06_08325.
2) UDP-glucuronate <=> UDP-D-galacturonate (R01385, EC 5.1.3.6). Catalysed by UDP-glucuronate 4-epimerase: PFY06_10640.

Further reactions
* L-Gulonate <=> L-Gulono-1,4-lactone. L-Gulono-1,4-lactone + H2O <=> L-Gulonate (R02933, EC 3.1.1.17). Catalysed by gluconolactonase: PFY06_14690, PFY06_15560, PFY06_18345, PFY06_01355, PFY06_04120.
* L-Galactose => L-Galactono-1,4-lactone. L-Galactose + NAD+ <=> L-Galactono-1,4-lactone + NADH + H+ (R07675, EC 1.1.1.122). Catalysed by D-threo-aldose 1-dehydrogenase: PFY06_11340.
* D-Glucuronolactone <=> D-Glucarate. D-Glucuronolactone + NAD+ + 2 H2O <=> D-Glucarate + NADH + H+ (R02957, EC 1.2.1.3). Catalysed by aldehyde dehydrogenase (NAD+): PFY06_06960, PFY06_12025, PFY06_21380.
* 5-Dehydro-4-deoxy-D-glucarate <=> 2,5-Dioxopentanoate. 5-Dehydro-4-deoxy-D-glucarate <=> 2,5-Dioxopentanoate + H2O + CO2 (R02279, EC 4.2.1.41). Catalysed by 5-dehydro-4-deoxyglucarate dehydratase: kdgD (PFY06_01890).
* 2,5-Dioxopentanoate <=> 2-Oxoglutarate. 2,5-Dioxopentanoate + NADP+ + H2O <=> 2-Oxoglutarate + NADPH + H+ (R00264, EC 1.2.1.26, 1.2.1.3). Catalysed by aldehyde dehydrogenase (NAD+): PFY06_06960, PFY06_12025, PFY06_21380; 2,5-dioxopentanoate dehydrogenase: PFY06_20625.
* 2-Dehydro-3-deoxy-L-arabinonate <=> 2,5-Dioxopentanoate. 2-Dehydro-3-deoxy-L-arabinonate <=> 2,5-Dioxopentanoate + H2O (R02278, EC 4.2.1.43). Catalysed by 2-keto-3-deoxy-L-arabinonate dehydratase: PFY06_19765.
* D-Galacturonate => D-Galactaro-1,5-lactone. D-Galacturonate + NAD+ <=> D-Galactaro-1,5-lactone + NADH + H+ (R10841, EC 1.1.1.203). Catalysed by uronate dehydrogenase: PFY06_01830.
* D-Galactaro-1,4-lactone <=> 5-Dehydro-4-deoxy-D-glucarate (R10847, EC 5.5.1.27). Catalysed by D-galactarolactone cycloisomerase: PFY06_07215.
* L-Arabinonate <=> 2-Dehydro-3-deoxy-L-arabinonate. L-Arabinonate <=> 2-Dehydro-3-deoxy-L-arabinonate + H2O (R02522, EC 4.2.1.25). Catalysed by L-arabonate dehydrase: PFY06_19770.

Name of this pathway: Ascorbate and aldarate metabolism - Teichococcus cervicalis
KEGG pathway rcv00053
Class: Metabolism > Carbohydrate metabolism

Modules complete in this genome
* UDP-GlcA/GalA biosynthesis, UDP-Glc => UDP-GlcA => UDP-GalA (M00999)
